Myo-inositol biosynthesis in Colletotrichum fioriniae PJ7

Class: Polyol metabolism. Proteins placed by automatic annotation (unreviewed entries).

Sub-pathway: myo-inositol from D-glucose 6-phosphate
Step 1 of 2: inositol-3-phosphate synthase (EC 5.5.1.4). Genes: CFIO01_04435 (A0A010QYZ3)
  D-glucose 6-phosphate = 1D-myo-inositol 3-phosphate [RHEA:10716]
Step 2 of 2: inositol-phosphate phosphatase (EC 3.1.3.25). Genes: CFIO01_09603 (A0A010RE36), CFIO01_13663 (A0A010SMX6)
  a myo-inositol phosphate + H2O = myo-inositol + phosphate [RHEA:24056]
